RNA processing > pre-mRNA splicing > U2-type-intron-specific major spliceosome > U2 small nuclear ribonucleoprotein particle (snRNP) > protein factor (U2B)
Musa acuminata, MapMan bin assignment (PLAZA 5.0)

Identifier: 16.2.1.2.2
Parent bin: RNA processing > pre-mRNA splicing > U2-type-intron-specific major spliceosome > U2 small nuclear ribonucleoprotein particle (snRNP)

Genes assigned to this bin (2):
- Ma03_g09710
- Ma10_g01500
